Organism: Eucalyptus grandis
Source: MapMan bin assignment (PLAZA 5.0)

Genes assigned to this bin (7):
- Eucgr.C02721
- LOC104437758 (aspartate aminotransferase, cytoplasmic)
- LOC104436947 (aspartate aminotransferase, cytoplasmic)
- LOC104436950 (aspartate aminotransferase, cytoplasmic)
- LOC104441383 (aspartate aminotransferase, mitochondrial)
- LOC104437629 (aspartate aminotransferase, chloroplastic)
- LOC104425098 (aspartate aminotransferase, mitochondrial)

MapMan bin: Nutrient uptake > nitrogen assimilation > aspartate aminotransferase
Identifier: 25.1.6
Parent bin: Nutrient uptake > nitrogen assimilation
